Sulfur metabolism - Acidianus hospitalis
KEGG pathway aho00920
Organism: Acidianus hospitalis (Prokaryotes > Archaea > Thermoproteota > Acidianus)
The steps and any description are KEGG's general ones. This genome's genes are matched to them by orthology.
Class: Metabolism > Energy metabolism

Reactions
* Thiosulfate => Tetrathionate. 2 Thiosulfate + Decylubiquinone <=> Tetrathionate + Decylubiquinol (R07177, EC 1.8.5.2). Catalysed by thiosulfate dehydrogenase (quinone) small subunit: Ahos_0239, Ahos_0112; thiosulfate dehydrogenase (quinone) large subunit: Ahos_0238, Ahos_0113.
* O-Succinyl-L-homoserine + Hydrogen sulfide => Succinate + L-Homocysteine. O-Succinyl-L-homoserine + Hydrogen sulfide <=> L-Homocysteine + Succinate (R01288, EC 2.5.1.48). Catalysed by cystathionine gamma-synthase: Ahos_2168.
* Hydrogen sulfide => Polysulfide. n Hydrogen sulfide + n Quinone <=> Polysulfide + n Hydroquinone (R10152, EC 1.8.5.4). Catalysed by sulfide:quinone oxidoreductase: Ahos_0141, Ahos_1014, Ahos_0230, Ahos_0513, Ahos_1000, Ahos_0044.
* Sulfite => Sulfate. Sulfite + Quinone + H2O <=> Sulfate + Hydroquinone (R11487, EC 1.8.5.6). Catalysed by sulfite dehydrogenase (quinone) subunit SoeA: Ahos_0235; sulfite dehydrogenase (quinone) subunit SoeB: Ahos_0234.
* Sulfur => Hydrogen sulfide + Sulfite. 4 Sulfur + 4 H2O + Oxygen <=> 2 Hydrogen sulfide + 2 Sulfite (R07365, EC 1.13.11.55). Catalysed by sulfur oxygenase/reductase: Ahos_0131.

Modules complete in this genome
* Sulfur oxidation, tetrathionate intermediate (S4I) pathway, thiosulfate => sulfur + sulfate + thiosulfate (M00984)
* Sulfur reduction, sulfur => sulfide (M00986)
